chorismate biosynthesis I

Organism: Prunus persica
Source: PpersicaCyc enzyme list, placed on PMN pathways by enzyme name (computationally predicted pathway/genome database)

Reactions in order:
[3-dehydroquinate biosynthesis I]
1. phosphoenolpyruvate + D-erythrose 4-phosphate + H2O => 3-deoxy-D-arabino-heptulosonate 7-phosphate + phosphate (EC 2.5.1.54; DAHPSYN-RXN)
   enzyme: 3-deoxy-7-phosphoheptulonate synthase, encoded by Prupe.6G191200, Prupe.5G055000, Prupe.1G521200, Prupe.8G064200
2. 3-deoxy-D-arabino-heptulosonate 7-phosphate => 3-dehydroquinate + phosphate (EC 4.2.3.4; 3-DEHYDROQUINATE-SYNTHASE-RXN)
   enzyme: 3-dehydroquinate synthase, encoded by Prupe.7G171600
[chorismate biosynthesis from 3-dehydroquinate]
3. 3-dehydroquinate => H2O + 3-dehydroshikimate (EC 4.2.1.10; 3-DEHYDROQUINATE-DEHYDRATASE-RXN)
   enzyme: 3-dehydroquinate dehydratase, encoded by Prupe.6G166200
4. H+ + 3-dehydroshikimate + NADPH => shikimate + NADP+ (EC 1.1.1.25; SHIKIMATE-5-DEHYDROGENASE-RXN)
   enzyme: shikimate dehydrogenase, encoded by Prupe.6G334000, Prupe.6G166200, Prupe.6G166100
5. shikimate + ATP => H+ + shikimate 3-phosphate + ADP (EC 2.7.1.71; SHIKIMATE-KINASE-RXN)
   enzyme: shikimate kinase, encoded by Prupe.6G172800
6. shikimate 3-phosphate + phosphoenolpyruvate => 5-enolpyruvoyl-shikimate 3-phosphate + phosphate (EC 2.5.1.19; 2.5.1.19-RXN)
   enzyme: 3-phosphoshikimate 1-carboxyvinyltransferase, encoded by Prupe.2G143700
7. 5-enolpyruvoyl-shikimate 3-phosphate => phosphate + chorismate (EC 4.2.3.5; CHORISMATE-SYNTHASE-RXN)
   enzyme: chorismate synthase, encoded by Prupe.2G214400

Genes (11): Prupe.6G191200, Prupe.5G055000, Prupe.1G521200, Prupe.8G064200, Prupe.7G171600, Prupe.6G166200, Prupe.6G334000, Prupe.6G166100, Prupe.6G172800, Prupe.2G143700, Prupe.2G214400

Identifier: ARO-PWY
Synonyms: aromatic amino acid biosynthesis; shikimate pathway
Pathway class: Chorismate Biosynthesis
Sub-pathways: chorismate biosynthesis from 3-dehydroquinate; 3-dehydroquinate biosynthesis I
Linked pathways: D-erythrose 4-phosphate -> pentose phosphate pathway (non-oxidative branch)
Evidence in the reference record: computational

Summary (from the reference record of this pathway):
Chorismate is an important intermediate that leads to the biosyntrhesis of several essential metabolites, including the aromatic amino acids L-phenylalanine, L-tyrosine and L-tryptophan, vitamins E and K, ubiquinone and certain siderophores [PMID 4200844, 2279393]. In this pathway, which is often referred to as the shikimate pathway, chorismate is synthesized from the central metabolite D-erythrose 4-phosphate. The pathway is found in prokaryotes (mostly bacteria) and several eukaryotes, including ascomycete fungi, apicomplexans, plants and algae [PMID 16963634]. The presence of the pathway in many parasites and pathogens, but not in metazoa, makes it a prime drug target [PMID 17348836]. The broad-spectrum systemic herbicide glyphosate, which is used to kill weeds (known best under the tradename Roundup) is an inhibitor of the enzyme 5-enolpyruvylshikimate-3-phosphate synthase (EC 2.5.1.19), which catalyzes a reaction in the pathway (the condensation of shikimate 3-phosphate and phosphoenolpyruvate to form 5-enolpyruvoyl-shikimate 3-phosphate). The organization and structure of the shikimate pathway enzymes varies between taxonomic groups [PMID 2824247], with a differential distribution of fused genes. In most prokaryotes the seven shikimate pathway enzymes are encoded as separate polypeptides. The plant enzymes (which are nucleus encoded, but assumed to function within the plastid) are also encoded as separate polypeptides, with the exception of AroD and AroE that have fused to a single bifunctional polypeptide. In contrast, all fungi, as well as the apicomplexan Toxoplasma gondii, possess a pentafunctional supergene which includes conserved domains homologous to the genes (in fusion order) AroB, AroA, AroL/K, AroD, and AroE [PMID 2825635, 14711585]. In Escherichia coli, the first reaction in the pathway is catalyzed by three separate enzymes, each of which is subject to feedback inhibition by one of the three amino acids that are synthesized from chorismate - L-phenylalanine, L-tyrosine and L-tryptophan. The enzyme subject to regulation by tryptophan (encoded by aroH) cannot be inhibited more than 60 percent, ensuring that sufficient enzymatic activity is present to permit synthesis of the other four metabolites synthesized from chorismate even in the presence of all three amino acids.
